Tyrosine metabolism in Bacteroides fragilis ERR2230126
Subsystem of AGORA2 Bacteroides fragilis ERR2230126, a genome-scale metabolic model of Bacteroides fragilis ERR2230126, version 2.01. It holds 5 reactions and 8 genes.

- 4-hydroxyphenylacetate + ATP + CoA <=> AMP + 4-Hydroxyphenylacetyl-CoA + Diphosphate in the cytosol. phenylacetate-CoA ligase (hydroxyphenylacetate) (EC 6.2.1.-), no gene assigned.
- 3-(4-hydroxyphenyl)pyruvate + CoA + Oxidized ferredoxin + H+ <=> CO2 + Reduced ferredoxin + 4-Hydroxyphenylacetyl-CoA in the cytosol. indolepyruvate ferredoxin oxidoreductase (hydroxyphenylpyvurate) (EC 1.2.7.8), no gene assigned.
- NAD+ + Prephenate => 3-(4-hydroxyphenyl)pyruvate + CO2 + NADH in the cytosol. prephenate dehydrogenase (EC 1.3.1.12), encoded by ERR2230126.contigs.RAST.CDS.219. MetaNetX MNXR4402.
- 2-Oxoglutarate + L-tyrosine <=> 3-(4-hydroxyphenyl)pyruvate + L-glutamate in the cytosol. Tyrosine Transaminase (EC 2.6.1.1, 2.6.1.5, 2.6.1.57, 2.6.1.9), encoded by (ERR2230126.contigs.RAST.CDS.4926 or ERR2230126.contigs.RAST.CDS.1478 or ERR2230126.contigs.RAST.CDS.2164 or ERR2230126.contigs.RAST.CDS.3713 or ERR2230126.contigs.RAST.CDS.221) or ERR2230126.contigs.RAST.CDS.221 or (unknown gene and (ERR2230126.contigs.RAST.CDS.3667 or ERR2230126.contigs.RAST.CDS.1835)). KEGG R00734; MetaNetX MNXR105000.
- NADP+ + Prephenate => 3-(4-hydroxyphenyl)pyruvate + CO2 + NADPH in the cytosol. PrephenateNADP+ oxidoreductase(decarboxylating) (EC 1.3.1.13), encoded by ERR2230126.contigs.RAST.CDS.219. MetaNetX MNXR4403.

Genes: ERR2230126.contigs.RAST.CDS.219, ERR2230126.contigs.RAST.CDS.4926, ERR2230126.contigs.RAST.CDS.1478, ERR2230126.contigs.RAST.CDS.2164, ERR2230126.contigs.RAST.CDS.3713, ERR2230126.contigs.RAST.CDS.221, ERR2230126.contigs.RAST.CDS.3667, ERR2230126.contigs.RAST.CDS.1835